(R)-mevalonate degradation in Candidatus Chloroploca asiatica

Class: Metabolic intermediate metabolism. Proteins placed by automatic annotation (unreviewed entries).

Sub-pathway: (S)-3-hydroxy-3-methylglutaryl-CoA from (R)-mevalonate
Step 1 of 1: hydroxymethylglutaryl-CoA reductase (EC 1.1.1.88). Genes: A9Q02_18120 (A0A2H3KUG8)
  (R)-mevalonate + 2 NAD(+) + CoA = (3S)-3-hydroxy-3-methylglutaryl-CoA + 2 NADH + 2 H(+) [RHEA:14833]
